Tramadol Metabolism Pathway (New) (PW126901)

Organism: Homo sapiens
Category: Metabolic

Reactions among these elements
1. Tramadol + Oxygen + NADH => N-Desmethyltramadol + Formaldehyde + NAD + Water; catalyst: Cytochrome P450 3A4 (CYP3A4)
2. N-Desmethyltramadol + Oxygen + NADH => N,N-Didesmethyltramadol + Formaldehyde + NAD + Water; catalyst: Cytochrome P450 3A4 (CYP3A4)
3. N-Desmethyltramadol + Oxygen + NADH => N,O-Didesmethyltramadol + Formaldehyde + NAD + Water; catalyst: Cytochrome P450 2D6 (CYP2D6)
4. Tramadol + Oxygen + NADH => O-Desmethyltramadol + Formaldehyde + NAD + Water; catalyst: Cytochrome P450 2D6 (CYP2D6)
5. O-Desmethyltramadol + NADH + Oxygen => N,O-Didesmethyltramadol + Formaldehyde + Water + NAD; catalyst: Cytochrome P450 2D6 (CYP2D6)
6. O-Desmethyltramadol + Uridine diphosphate glucuronic acid => O-Desmethyltramadol glucuronide + Uridine 5'-diphosphate; catalyst: UDP-glucuronosyltransferase 2B7 (UGT2B7)

Proteins
Canalicular multispecific organic anion transporter 1 (ABCC2, Q92887); Cytochrome P450 2D6 (CYP2D6, P10635); Cytochrome P450 1A2 (CYP1A2, P05177); UDP-glucuronosyltransferase 2B7 (UGT2B7, P16662); Cytochrome P450 3A4 (CYP3A4, P08684)

Compounds and other labels in the diagram
Fluoxetine; Formaldehyde; N,N,O-Tridesmethyltramadol; N,N-Didesmethyltramadol; N,O-Didesmethyltramadol; N-Desmethyltramadol; NAD; NADH; O-Desmethyltramadol; O-Desmethyltramadol glucuronide; Oxygen; Tramadol; Uridine 5'-diphosphate; Uridine diphosphate glucuronic acid; Water

References
PMID 24849324